Ligases: forming carbon-nitrogen bonds (EC 6.3) in the metabolic network rhea_AGRFC of Agrobacterium fabrum (strain C58 / ATCC 33970) (Agrobacterium tumefaciens (strain C58))

- glutathione synthase: ADP + H(+) + glutathione + phosphate <=> gamma-L-glutamyl-L-cysteine + ATP + glycine [generic compartment 1]. Genes: gshB. EC 6.3.2.3
- pantoate--beta-alanine ligase (AMP-forming): diphosphate + AMP + H(+) + (R)-pantothenate <=> ATP + beta-alanine + (R)-pantoate [generic compartment 1]. Genes: panC. EC 6.3.2.1
- phosphoribosylformylglycinamidine cyclo-ligase: 5-amino-1-(5-phospho-beta-D-ribosyl)imidazole + ADP + H(+) + phosphate <=> 2-formamido-N(1)-(5-O-phospho-beta-D-ribosyl)acetamidine + ATP [generic compartment 1]. Genes: purM. EC 6.3.3.1
- UDP-N-acetylmuramate--L-alanine ligase: L-alanine + UDP-N-acetyl-alpha-D-muramate + ATP <=> ADP + H(+) + UDP-N-acetyl-alpha-D-muramoyl-L-alanine + phosphate [generic compartment 1]. Genes: murC. EC 6.3.2.8
- hydrogenobyrinic acid a,c-diamide synthase (glutamine-hydrolyzing): 2 ADP + 2 H(+) + hydrogenobyrinate a,c-diamide + 2 L-glutamate + 2 phosphate <=> 2 ATP + 2 L-glutamine + hydrogenobyrinate + 2 H2O [generic compartment 1]. Genes: ATU_RS13600. EC 6.3.5.9
- asparaginyl-tRNA synthase (glutamine-hydrolyzing): L-aspartyl-tRNA(Asn) + ATP + L-glutamine + H2O <=> ADP + L-glutamate + L-Asparaginyl-tRNA(Asn) + phosphate [generic compartment 1]. Genes: gatB or gatC. EC 6.3.5.6
- phosphoribosylformylglycinamidine synthase: N(2)-formyl-N(1)-(5-phospho-beta-D-ribosyl)glycinamide + ATP + L-glutamine + H2O <=> ADP + 2-formamido-N(1)-(5-O-phospho-beta-D-ribosyl)acetamidine + H(+) + L-glutamate + phosphate [generic compartment 1]. Genes: purL. EC 6.3.5.3
- glutaminyl-tRNA synthase (glutamine-hydrolyzing): L-glutamyl-tRNA(Gln) + ATP + L-glutamine + H2O <=> ADP + L-glutamate + L-Glutaminyl-tRNA(Gln) + phosphate [generic compartment 1]. Genes: gatA or gatB or gatC. EC 6.3.5.7
- tRNA(Ile)-lysidine synthetase: cytidine(34) in tRNA(Ile2) + L-lysine + ATP <=> lysidine(34) in tRNA(Ile2) + diphosphate + AMP [generic compartment 1]. Genes: tilS. EC 6.3.4.19
- 7-cyano-7-deazaguanine synthase: ADP + H(+) + 7-cyano-7-carbaguanine + phosphate + H2O <=> ATP + NH4(+) + 7-carboxy-7-carbaguanine [generic compartment 1]. Genes: queC. EC 6.3.4.20
- GMP synthase (glutamine-hydrolyzing): GMP + diphosphate + AMP + 2 H(+) + L-glutamate <=> XMP + ATP + L-glutamine + H2O [generic compartment 1]. Genes: guaA. EC 6.3.5.2
- nicotinate phosphoribosyltransferase: nicotinate beta-D-ribonucleotide + ADP + diphosphate + phosphate <=> 5-phospho-alpha-D-ribose 1-diphosphate + ATP + nicotinate + H2O [generic compartment 1]. Genes: pncB. EC 6.3.4.21
- phosphoribosylamine--glycine ligase: N(1)-(5-phospho-beta-D-ribosyl)glycinamide + ADP + H(+) + phosphate <=> 5-phospho-beta-D-ribosylamine + ATP + glycine [generic compartment 1]. Genes: purD. EC 6.3.4.13
- CTP synthase (glutamine hydrolyzing): UTP + ATP + NH4(+) <=> CTP + ADP + 2 H(+) + phosphate [generic compartment 1]. Genes: ATU_RS07945. EC 6.3.4.2
- D-alanine--D-alanine ligase: 2 D-alanine + ATP <=> ADP + D-alanyl-D-alanine + H(+) + phosphate [generic compartment 1]. Genes: ATU_RS10200. EC 6.3.2.4
- CTP synthase (glutamine hydrolyzing): UTP + ATP + L-glutamine + H2O <=> CTP + ADP + 2 H(+) + L-glutamate + phosphate [generic compartment 1]. Genes: ATU_RS07945. EC 6.3.4.2
- UDP-N-acetylmuramoyl-L-alanyl-D-glutamate--2,6-diaminopimelate ligase: ADP + UDP-N-acetyl-alpha-D-muramoyl-L-alanyl-gamma-D-glutamyl-meso-2,6-diaminopimelate + H(+) + phosphate <=> ATP + UDP-N-acetyl-alpha-D-muramoyl-L-alanyl-D-glutamate + meso-2,6-diaminopimelate [generic compartment 1]. Genes: ATU_RS10250. EC 6.3.2.13
- argininosuccinate synthase: diphosphate + AMP + Argininosuccinic acid <=> L-aspartate + ATP + L-citrulline [generic compartment 1]. Genes: ATU_RS12985. EC 6.3.4.5
- UDP-N-acetylmuramoyl-L-alanine--D-glutamate ligase: ADP + UDP-N-acetyl-alpha-D-muramoyl-L-alanyl-D-glutamate + H(+) + phosphate <=> ATP + D-glutamate + UDP-N-acetyl-alpha-D-muramoyl-L-alanine [generic compartment 1]. Genes: murD. EC 6.3.2.9
- phosphoribosylaminoimidazolesuccinocarboxamide synthase: (2S)-2-[5-amino-1-(5-phospho-beta-D-ribosyl)imidazole-4-carboxamido]succinate + ADP + 2 H(+) + phosphate <=> L-aspartate + ATP + 5-amino-1-(5-phospho-D-ribosyl)imidazole-4-carboxylate [generic compartment 1]. Genes: purC or ATU_RS12410. EC 6.3.2.6
- adenylosuccinate synthase: IMP + GTP + L-aspartate + 2 H(+) <=> GDP + N6-(1,2-Dicarboxyethyl)-AMP + phosphate [generic compartment 1]. Genes: ATU_RS11930. EC 6.3.4.4
- carbamoyl-phosphate synthase (glutamine-hydrolyzing): hydrogencarbonate + 2 ATP + L-glutamine + H2O <=> 2 ADP + carbamoyl phosphate + 2 H(+) + L-glutamate + phosphate [generic compartment 1]. Genes: carA or carB. EC 6.3.5.5, 6.3.4.16
- carbamoyl-phosphate synthase (ammonia): hydrogencarbonate + 2 ATP + NH4(+) <=> 2 ADP + carbamoyl phosphate + 2 H(+) + phosphate [generic compartment 1]. Genes: carB. EC 6.3.4.16, 6.3.5.5
- dethiobiotin synthase: (4R,5S)-dethiobiotin + ADP + 3 H(+) + phosphate <=> (7R,8S)-7,8-diammoniononanoate + ATP + CO2 [generic compartment 1]. Genes: bioD. EC 6.3.3.3
